MapMan bin: Protein homeostasis > ubiquitin-proteasome system > ubiquitin-fold protein conjugation > RUB/NEDD8 conjugation (neddylation) > RUB ligase E3 activities > RUB ligase E3 protein (DCN1)
Species: Lolium perenne
Database: MapMan bin assignment (PLAZA 5.0)
Identifier: 19.2.2.3.4.2
Parent bin: Protein homeostasis > ubiquitin-proteasome system > ubiquitin-fold protein conjugation > RUB/NEDD8 conjugation (neddylation) > RUB ligase E3 activities

Genes assigned to this bin (1):
- V3.Lp_chr5_0G5772
